Organism: Pyrodictium occultum. Proteins placed by automatic annotation (unreviewed entries).

Sub-pathway: adenosylcobalamin from cob(II)yrinate a,c-diamide
Step 7 of 7: adenosylcobinamide-GDP ribazoletransferase (EC 2.7.8.26). Genes: cobS (CF15_04600, A0A0V8RVI5)
  alpha-ribazole + adenosylcob(III)inamide-GDP = adenosylcob(III)alamin + GMP + H(+) [RHEA:16049]
  alpha-ribazole 5'-phosphate + adenosylcob(III)inamide-GDP = adenosylcob(III)alamin 5'-phosphate + GMP + H(+) [RHEA:23560]

Not placed at a step:
Other members. Genes: cobD (CF15_04605, A0A0V8RVJ7)

Pathway: adenosylcobalamin biosynthesis (cofactor biosynthesis) in Pyrodictium occultum.
